Organism: Aquilegia oxysepala
Source: MapMan bin assignment (PLAZA 5.0)

Genes assigned to this bin (3):
- Aqoxy1G00964
- Aqoxy2G03615
- Aqoxy2G00507

MapMan bin: Chromatin organisation > nucleosome remodeling > other chromatin remodeling activities > Rad5/16-like group > chromatin remodeling factor (Rad5)
Identifier: 12.4.8.3.1
Parent bin: Chromatin organisation > nucleosome remodeling > other chromatin remodeling activities > Rad5/16-like group
